Organism: Natrarchaeobius oligotrophus. Proteins placed by automatic annotation (unreviewed entries).

Sub-pathway: (S)-tetrahydrodipicolinate from L-aspartate
Step 1 of 4: aspartate kinase (EC 2.7.2.4). Genes: EA472_09935 (A0A3N6MSW8)
  L-aspartate + ATP = 4-phospho-L-aspartate + ADP [RHEA:23776]
Step 3 of 4: 4-hydroxy-tetrahydrodipicolinate synthase (EC 4.3.3.7). Genes: dapA (EA472_10475, A0A3N6NLQ3)
  L-aspartate 4-semialdehyde + pyruvate = (2S,4S)-4-hydroxy-2,3,4,5-tetrahydrodipicolinate + H2O + H(+) [RHEA:34171]
Step 4 of 4: 4-hydroxy-tetrahydrodipicolinate reductase (EC 1.17.1.8). Genes: dapB (EA472_10480, A0A3N6M973)
  (S)-2,3,4,5-tetrahydrodipicolinate + NAD(+) + H2O = (2S,4S)-4-hydroxy-2,3,4,5-tetrahydrodipicolinate + NADH + H(+) [RHEA:35323]
  (S)-2,3,4,5-tetrahydrodipicolinate + NADP(+) + H2O = (2S,4S)-4-hydroxy-2,3,4,5-tetrahydrodipicolinate + NADPH + H(+) [RHEA:35331]

Sub-pathway: L-lysine from DL-2,6-diaminopimelate
Step 1 of 1: diaminopimelate decarboxylase (EC 4.1.1.20). Genes: lysA (EA472_10495, A0A3N6MYW9)
  meso-2,6-diaminopimelate + H(+) = L-lysine + CO2 [RHEA:15101]

Pathway: L-lysine biosynthesis via DAP pathway (amino-acid biosynthesis) in Natrarchaeobius oligotrophus.
